A KEGG organism pathway
Organism: Kosakonia sp. MUSA4 (Prokaryotes > Bacteria > Enterobacteria > Kosakonia)
Projected from a reference pathway through KEGG orthologs, so not all of it need apply to this organism.

Reaction sequence 1:
1) alpha-D-Glucose => alpha-D-Glucose 6-phosphate. ATP + alpha-D-Glucose <=> ADP + alpha-D-Glucose 6-phosphate (R01786, EC 2.7.1.2). Catalysed by glucokinase: C0557_17870.
2) alpha-D-Glucose 6-phosphate <=> D-Fructose 6-phosphate (R13199, EC 5.3.1.9). Catalysed by glucose-6-phosphate isomerase: C0557_00095.
3) D-Fructose 6-phosphate => D-Fructose 1,6-bisphosphate. ATP + D-Fructose 6-phosphate <=> ADP + D-Fructose 1,6-bisphosphate (R00756, EC 2.7.1.11). Catalysed by 6-phosphofructokinase 1: pfkA (C0557_26890); 6-phosphofructokinase 2: C0557_09915.
4) D-Fructose 1,6-bisphosphate <=> Glycerone phosphate + D-Glyceraldehyde 3-phosphate (R01068, EC 4.1.2.13). Catalysed by fructose-bisphosphate aldolase, class II: C0557_00580, C0557_19965, C0557_19970, C0557_21615; fructose-bisphosphate aldolase, class I: C0557_16685.
5) Glycerone phosphate <=> D-Glyceraldehyde 3-phosphate. D-Glyceraldehyde 3-phosphate <=> Glycerone phosphate (R01015, EC 5.3.1.1). Catalysed by triosephosphate isomerase (TIM): C0557_26910.
6) D-Glyceraldehyde 3-phosphate <=> 3-Phospho-D-glyceroyl phosphate. D-Glyceraldehyde 3-phosphate + Orthophosphate + NAD+ <=> 3-Phospho-D-glyceroyl phosphate + NADH + H+ (R01061, EC 1.2.1.12). Catalysed by glyceraldehyde 3-phosphate dehydrogenase (phosphorylating): C0557_09735, gap (C0557_12775), gap (C0557_14140).
7) 3-Phospho-D-glyceroyl phosphate <=> 3-Phospho-D-glycerate. ATP + 3-Phospho-D-glycerate <=> ADP + 3-Phospho-D-glyceroyl phosphate (R01512, EC 2.7.2.3). Catalysed by phosphoglycerate kinase: C0557_21620.
8) 3-Phospho-D-glycerate <=> 2-Phospho-D-glycerate. 2-Phospho-D-glycerate <=> 3-Phospho-D-glycerate (R01518, EC 5.4.2.11, 5.4.2.12). Catalysed by 2,3-bisphosphoglycerate-dependent phosphoglycerate mutase: C0557_07260; 2,3-bisphosphoglycerate-independent phosphoglycerate mutase: C0557_25555; 2,3-bisphosphoglycerate-dependent phosphoglycerate mutase: C0557_02685.
9) 2-Phospho-D-glycerate <=> Phosphoenolpyruvate. 2-Phospho-D-glycerate <=> Phosphoenolpyruvate + H2O (R00658, EC 4.2.1.11). Catalysed by enolase 1/2/3: C0557_03815, C0557_11390.
10) Phosphoenolpyruvate => Pyruvate. ATP + Pyruvate <=> ADP + Phosphoenolpyruvate (R00200, EC 2.7.1.40). Catalysed by pyruvate kinase: C0557_10460, pyk (C0557_14845).

Reaction sequence 2:
1) Oxaloacetate => Phosphoenolpyruvate. ATP + Oxaloacetate <=> ADP + Phosphoenolpyruvate + CO2 (R00341, EC 4.1.1.49). Catalysed by phosphoenolpyruvate carboxykinase (ATP): pckA (C0557_24420).
2) Phosphoenolpyruvate <=> 2-Phospho-D-glycerate. Reaction R00658 (C0557_03815, C0557_11390), as in step 9 of reaction sequence 1.
3) 2-Phospho-D-glycerate <=> 3-Phospho-D-glycerate. Reaction R01518 (C0557_07260, C0557_25555, C0557_02685), as in step 8 of reaction sequence 1.
4) 3-Phospho-D-glycerate <=> 3-Phospho-D-glyceroyl phosphate. Reaction R01512 (C0557_21620), as in step 7 of reaction sequence 1.
5) 3-Phospho-D-glyceroyl phosphate <=> D-Glyceraldehyde 3-phosphate. Reaction R01061 (C0557_09735, gap), as in step 6 of reaction sequence 1.
6) D-Glyceraldehyde 3-phosphate <=> Glycerone phosphate. Reaction R01015 (C0557_26910), as in step 5 of reaction sequence 1.
7) Glycerone phosphate + D-Glyceraldehyde 3-phosphate <=> D-Fructose 1,6-bisphosphate. Reaction R01068 (C0557_00580, C0557_19965, C0557_19970, C0557_21615, C0557_16685), as in step 4 of reaction sequence 1.
8) D-Fructose 1,6-bisphosphate => D-Fructose 6-phosphate. D-Fructose 1,6-bisphosphate + H2O <=> D-Fructose 6-phosphate + Orthophosphate (R00762, EC 3.1.3.11). Catalysed by fructose-1,6-bisphosphatase II: glpX (C0557_26930); fructose-1,6-bisphosphatase I: C0557_01385.

Reaction sequence 3:
1) Pyruvate + Thiamin diphosphate => 2-(alpha-Hydroxyethyl)thiamine diphosphate. Pyruvate + Thiamin diphosphate <=> 2-(alpha-Hydroxyethyl)thiamine diphosphate + CO2 (R00014, EC 1.2.4.1). Catalysed by pyruvate dehydrogenase E1 component: aceE (C0557_03230).
2) 2-(alpha-Hydroxyethyl)thiamine diphosphate + Enzyme N6-(lipoyl)lysine <=> [Dihydrolipoyllysine-residue acetyltransferase] S-acetyldihydrolipoyllysine + Thiamin diphosphate (R03270, EC 1.2.4.1). Catalysed by pyruvate dehydrogenase E1 component: aceE.
3) [Dihydrolipoyllysine-residue acetyltransferase] S-acetyldihydrolipoyllysine <=> Acetyl-CoA + Enzyme N6-(dihydrolipoyl)lysine. Acetyl-CoA + Enzyme N6-(dihydrolipoyl)lysine <=> CoA + [Dihydrolipoyllysine-residue acetyltransferase] S-acetyldihydrolipoyllysine (R02569, EC 2.3.1.12). Catalysed by pyruvate dehydrogenase E2 component (dihydrolipoyllysine-residue acetyltransferase): aceF (C0557_03235).
* Alternative to steps 1-3: Pyruvate => Acetyl-CoA. Pyruvate + CoA + NAD+ <=> Acetyl-CoA + CO2 + NADH + H+ (R00209, EC 1.2.1.104). Catalysed by pyruvate dehydrogenase E1 component: aceE; dihydrolipoyl dehydrogenase: lpdA (C0557_03240); pyruvate dehydrogenase E2 component (dihydrolipoyllysine-residue acetyltransferase): aceF. Alternatively: 2 Reduced ferredoxin + Acetyl-CoA + CO2 + 2 H+ <=> 2 Oxidized ferredoxin + Pyruvate + CoA (R01196, EC 1.2.7.1). Catalysed by pyruvate-ferredoxin/flavodoxin oxidoreductase: nifJ (C0557_11600), nifJ (C0557_12885). Alternatively: Pyruvate + CoA + Oxidized flavodoxin <=> Acetyl-CoA + CO2 + Reduced flavodoxin (R10866, EC 1.2.8.1). Catalysed by pyruvate-ferredoxin/flavodoxin oxidoreductase: nifJ.
4) Enzyme N6-(dihydrolipoyl)lysine <=> Enzyme N6-(lipoyl)lysine. Enzyme N6-(dihydrolipoyl)lysine + NAD+ <=> Enzyme N6-(lipoyl)lysine + NADH + H+ (R07618, EC 1.8.1.4). Catalysed by dihydrolipoyl dehydrogenase: lpdA.

Further reactions:
* alpha-D-Glucose <=> beta-D-Glucose (R01602, EC 5.1.3.3). Catalysed by aldose 1-epimerase: galM (C0557_07270).
* beta-D-Glucose => beta-D-Glucose 6-phosphate. ATP + beta-D-Glucose <=> ADP + beta-D-Glucose 6-phosphate (R01600, EC 2.7.1.2). Catalysed by glucokinase: C0557_17870.
* alpha-D-Glucose 6-phosphate <=> beta-D-Glucose 6-phosphate (R02739, EC 5.1.3.15, 5.3.1.9). Catalysed by glucose-6-phosphate 1-epimerase: C0557_09730; glucose-6-phosphate isomerase: C0557_00095.
* alpha-D-Glucose 6-phosphate <=> beta-D-Fructose 6-phosphate (R02740, EC 5.3.1.9). Catalysed by glucose-6-phosphate isomerase: C0557_00095.
* Pyruvate <=> Phosphoenolpyruvate. ATP + Pyruvate + H2O <=> AMP + Phosphoenolpyruvate + Orthophosphate (R00199, EC 2.7.9.2). Catalysed by pyruvate, water dikinase: C0557_10040, C0557_24645.
* Acetate => Acetyl-CoA. ATP + Acetate + CoA <=> AMP + Diphosphate + Acetyl-CoA (R00235, EC 6.2.1.1). Catalysed by acetyl-CoA synthetase: acs (C0557_00535).
* Acetaldehyde <=> Acetate. Acetaldehyde + NAD+ + H2O <=> Acetate + NADH + H+ (R00710, EC 1.2.1.3). Catalysed by aldehyde dehydrogenase (NAD+): C0557_11480.
* Acetaldehyde <=> Acetate. Acetaldehyde + NADP+ + H2O <=> Acetate + NADPH + H+ (R00711, EC 1.2.1.-). Catalysed by aldehyde dehydrogenase: C0557_14160.
* (S)-Lactate <=> Pyruvate. (S)-Lactate + NAD+ <=> Pyruvate + NADH + H+ (R00703, EC 1.1.1.27). Catalysed by L-lactate dehydrogenase: C0557_11305.
* Ethanol <=> Acetaldehyde. Ethanol + NADP+ <=> Acetaldehyde + NADPH + H+ (R00746, EC 1.1.1.2). Catalysed by alcohol/geraniol dehydrogenase (NADP+): C0557_01660; alcohol dehydrogenase (NADP+): C0557_10485, C0557_15545.
* Ethanol <=> Acetaldehyde. Ethanol + NAD+ <=> Acetaldehyde + NADH + H+ (R00754, EC 1.1.1.1). Catalysed by S-(hydroxymethyl)glutathione dehydrogenase / alcohol dehydrogenase: C0557_12675; acetaldehyde dehydrogenase / alcohol dehydrogenase: C0557_13290; alcohol dehydrogenase, propanol-preferring: C0557_14155; alcohol dehydrogenase: fucO (C0557_26565).
* D-Glucose 1-phosphate => alpha-D-Glucose. D-Glucose 1-phosphate + H2O <=> alpha-D-Glucose + Orthophosphate (R00947, EC 3.1.3.10). Catalysed by glucose-1-phosphatase: C0557_08780; glucose-1-phosphatase: C0557_26460.
* D-Glucose 1-phosphate <=> alpha-D-Glucose 6-phosphate (R00959, EC 5.4.2.2). Catalysed by phosphoglucomutase: C0557_07015.
* D-Glucose => alpha-D-Glucose 6-phosphate. Protein N(pi)-phospho-L-histidine + D-Glucose <=> Protein histidine + alpha-D-Glucose 6-phosphate (R02738, EC 2.7.1.199). Catalysed by sugar PTS system EIIA component: C0557_18295; glucose PTS system EIICB or EIICBA component: C0557_09270; maltose/glucose PTS system EIICB component: C0557_10720, C0557_18710; glucose PTS system EIICBA or EIICB component: C0557_05845.
* Salicin => Salicin 6-phosphate. Protein N(pi)-phospho-L-histidine + Salicin <=> Protein histidine + Salicin 6-phosphate (R04394, EC 2.7.1.-). Catalysed by beta-glucoside (arbutin/salicin/cellobiose) PTS system EIICB component: C0557_20070; sugar PTS system EIIA component: C0557_18295.
* Salicin 6-phosphate => beta-D-Glucose 6-phosphate. Salicin 6-phosphate + H2O <=> Salicyl alcohol + beta-D-Glucose 6-phosphate (R05134, EC 3.2.1.86). Catalysed by 6-phospho-beta-glucosidase: C0557_20360; 6-phospho-beta-glucosidase: C0557_07490, C0557_07495, C0557_07620, C0557_15780, C0557_16875, C0557_17560, C0557_20075, C0557_21005, C0557_21515, C0557_25995.
* Arbutin => Arbutin 6-phosphate. Protein N(pi)-phospho-L-histidine + Arbutin <=> Protein histidine + Arbutin 6-phosphate (R05132, EC 2.7.1.-). Catalysed by beta-glucoside (arbutin/salicin/cellobiose) PTS system EIICB component: C0557_20070; sugar PTS system EIIA component: C0557_18295.
* Arbutin 6-phosphate => beta-D-Glucose 6-phosphate. Arbutin 6-phosphate + H2O <=> Hydroquinone + beta-D-Glucose 6-phosphate (R05133, EC 3.2.1.86). Catalysed by 6-phospho-beta-glucosidase: C0557_20360; 6-phospho-beta-glucosidase: C0557_07490, C0557_07495, C0557_07620, C0557_15780, C0557_16875, C0557_17560, C0557_20075, C0557_21005, C0557_21515, C0557_25995.

This pathway is Glycolysis / Gluconeogenesis - Kosakonia sp. MUSA4.
KEGG pathway kou00010
Class: Metabolism > Carbohydrate metabolism

Modules complete in this genome:
* Glycolysis, core module involving three-carbon compounds (M00002)
* Gluconeogenesis, oxaloacetate => fructose-6P (M00003)
* Glycolysis (Embden-Meyerhof pathway), glucose => pyruvate (M00001)
* Pyruvate oxidation, pyruvate => acetyl-CoA (M00307)
